S-adenosyl-L-methionine biosynthesis in Zavarzinia aquatilis

Class: Amino-acid biosynthesis. Proteins placed by automatic annotation (unreviewed entries).

Sub-pathway: S-adenosyl-L-methionine from L-methionine
Step 1 of 1: methionine adenosyltransferase (EC 2.5.1.6). Genes: metK (DKG74_06760, A0A317ED12)
  L-methionine + ATP + H2O = S-adenosyl-L-methionine + phosphate + diphosphate [RHEA:21080]
